Organism: Asparagus officinalis
Source: MapMan bin assignment (PLAZA 5.0)

Genes assigned to this bin (6):
evm.TU.AsparagusV1_07.2518.V1.1 evm.TU.AsparagusV1_07.2519.V1.1 evm.TU.AsparagusV1_07.3363.V1.1 evm.TU.AsparagusV1_03.418.V1.1 evm.TU.AsparagusV1_04.3554.V1.1 evm.TU.AsparagusV1_03.2560.V1.1

MapMan bin: RNA biosynthesis > transcriptional regulation > C2C2 transcription factor superfamily > transcription factor (YABBY)
Identifier: 15.5.1.4
Parent bin: RNA biosynthesis > transcriptional regulation > C2C2 transcription factor superfamily
